Path2Models BMID000000142656: Alanine, aspartate and glutamate metabolism
Organism: Advenella kashmirensis (strain DSM 17095 / LMG 22695 / WT001)
26 reactions and 22 genes.
The model assigns no subsystems; reactions are grouped by the KEGG pathway of their KEGG reaction, so a group may be only a fragment of its pathway. Arrows are two-way because the pipeline did not curate directions.

reaction | equation | compartment | EC | gene rule | PMID
MNXR55597_i: 5-phosphoribosylamine:diphosphate phospho-alpha-D-ribosyltransferase (glutamate-amidating) | H2O + L-glutamine zwitterion + 5-phosphoribosyl diphosphate ⇌ diphosphate(3-) + 5-phosphonato-D-ribosylaminium(1-) + L-glutamate | intracellular | 2.4.2.14 | TKWG_11540 | -
MNXR33037_i: hydrogen-carbonate:L-glutamine amido-ligase (ADP-forming, carbamate-phosphorylating) | H2O + 2 ATP + L-glutamine zwitterion + bicarbonate ⇌ 2 H(+) + carbamoyl phosphate(2-) + 2 ADP + L-glutamate + phosphate | intracellular | 6.3.5.5 | TKWG_08455 or TKWG_08460 | -
MNXR856_i: carbamoyl-phosphate:L-aspartate carbamoyltransferase | H(+) + N-carbamoyl-L-aspartate(2-) + phosphate ⇌ carbamoyl phosphate(2-) + L-aspartate(1-) | intracellular | 2.1.3.2 | TKWG_06205 | -
MNXR33036_i: L-aspartate:L-glutamine amido-ligase (AMP-forming) | H2O + ATP + L-glutamine zwitterion + L-aspartate(1-) ⇌ H(+) + diphosphate(3-) + AMP + L-asparagine zwitterion + L-glutamate | intracellular | 6.3.5.4 | TKWG_20425 or TKWG_04120 or TKWG_06570 or TKWG_03095 | -
MNXR842_i: L-Asparagine amidohydrolase | NH4(+) + L-aspartate(1-) ⇌ L-asparagine zwitterion + H2O | intracellular | 3.5.1.1, 3.5.1.38, 3.5.5.4 | TKWG_04120 or TKWG_06570 or TKWG_20425 | -
MNXR844_i: L-aspartate:ammonia ligase (AMP-forming) | H(+) + diphosphate(3-) + AMP + L-asparagine zwitterion ⇌ NH4(+) + ATP + L-aspartate(1-) | intracellular | 6.3.1.1, 6.3.5.4 | TKWG_04120 or TKWG_06570 or TKWG_20425 | -
MNXR6487_i: aspartate racemase | D-aspartate(1-) ⇌ L-aspartate(1-) | intracellular | 5.1.1.13 | TKWG_03850 | -
MNXR863_i: L-Aspartic acid:oxygen oxidoreductase (deaminating) | H2O + dioxygen + L-aspartate(1-) ⇌ NH4(+) + hydrogen peroxide + oxaloacetate | intracellular | 1.4.3.15, 1.4.3.16, 1.4.3.2 | TKWG_00460 | -
MNXR33333_i: L-Glutamate:NADP+ oxidoreductase (deaminating) | H2O + NADP(+) + L-glutamate ⇌ H(+) + NH4(+) + 2-oxoglutarate + NADPH | intracellular | 1.4.1.13, 1.4.1.2, 1.4.1.3, 1.4.1.4 | TKWG_17350 or TKWG_03095 or TKWG_05430 | -
MNXR32641_i: L-Aspartate:2-oxoglutarate aminotransferase | oxaloacetate + L-glutamate ⇌ 2-oxoglutarate + L-aspartate(1-) | intracellular | 2.6.1.1 | TKWG_05430 | -
MNXR31609_i: L-Glutamate:NADP+ oxidoreductase (transaminating) | H(+) + 2-oxoglutarate + L-glutamine zwitterion + NADPH ⇌ NADP(+) + 2 L-glutamate | intracellular | 1.4.1.13 | TKWG_03095 or TKWG_05430 or TKWG_17350 or TKWG_20425 | -
MNXR31608_i: L-glutamate:NAD+ oxidoreductase (transaminating) | H(+) + NADH(2-) + 2-oxoglutarate + L-glutamine zwitterion ⇌ NAD(+) + 2 L-glutamate | intracellular | 1.4.1.14 | TKWG_03095 or TKWG_05430 or TKWG_17350 or TKWG_20425 | -
MNXR32767_i: L-Glutamate:ammonia ligase (ADP-forming) | H(+) + L-glutamine zwitterion + ADP + phosphate ⇌ NH4(+) + ATP + L-glutamate | intracellular | 6.3.1.2 | TKWG_11330 | -
MNXR32068_i: (S)-1-pyrroline-5-carboxylate:NAD+ oxidoreductase | 2 H2O + (S)-1-pyrroline-5-carboxylate + NAD(+) ⇌ H(+) + NADH(2-) + L-glutamate | intracellular | 1.5.1.-, 1.5.1.12 | TKWG_04280 | -
MNXR32829_i: (S)-1-pyrroline-5-carboxylate:NADP+ oxidoreductase | 2 H2O + (S)-1-pyrroline-5-carboxylate + NADP(+) ⇌ H(+) + NADPH + L-glutamate | intracellular | 1.5.1.12 | TKWG_04280 | -
MNXR37162_i: L-glutamine:D-fructose-6-phosphate isomerase (deaminating) | L-glutamine zwitterion + beta-D-fructofuranose 6-phosphate(2-) ⇌ 2-ammonio-2-deoxy-D-glucopyranose 6-phosphate(1-) + L-glutamate | intracellular | 2.6.1.16 | TKWG_02925 | -
MNXR32818_i: L-glutamate:NAD+ oxidoreductase (deaminating) | H2O + NAD(+) + L-glutamate ⇌ H(+) + NADH(2-) + NH4(+) + 2-oxoglutarate | intracellular | 1.4.1.2, 1.4.1.3, 1.4.1.4 | TKWG_17350 or TKWG_03095 or TKWG_05430 | -
MNXR30569_i: 4-aminobutanoate:2-oxoglutarate aminotransferase | 4-oxobutanoate + L-glutamate ⇌ 4-aminobutanoate + 2-oxoglutarate | intracellular | 2.6.1.19 | TKWG_24240 | -
MNXR22781_i: 4-aminobutyrate transaminase (pyruvate dependent) | 4-oxobutanoate + L-alanine zwitterion ⇌ 4-aminobutanoate + pyruvate | intracellular | 2.6.1.-, 2.6.1.96 | TKWG_24240 | -
MNXR32635_i: L-Alanine:2-oxoglutarate aminotransferase | pyruvate + L-glutamate ⇌ 2-oxoglutarate + L-alanine zwitterion | intracellular | 2.6.1.2 | TKWG_05430 | -
MNXR4909_i: Succinate-semialdehyde:NAD+ oxidoreductase | 2 H(+) + NADH(2-) + succinate(2-) ⇌ 4-oxobutanoate + H2O + NAD(+) | intracellular | 1.2.1.16, 1.2.1.24 | TKWG_07460 or TKWG_23620 or TKWG_24295 | -
MNXR4910_i: Succinate-semialdehyde:NADP+ oxidoreductase | 2 H(+) + succinate(2-) + NADPH ⇌ 4-oxobutanoate + H2O + NADP(+) | intracellular | 1.2.1.16, 1.2.1.79 | TKWG_07460 or TKWG_23620 or TKWG_24295 | -
MNXR32746_i: L-Glutamine amidohydrolase | H2O + L-glutamine zwitterion ⇌ NH4(+) + L-glutamate | intracellular | 1.4.1.13, 1.4.7.1, 3.5.1.2, 3.5.1.38, 4.3.3.6, 6.3.5.4, 6.3.5.5 | TKWG_11330 | -
MNXR783_i: L-Citrulline:L-aspartate ligase (AMP-forming) | H(+) + diphosphate(3-) + AMP + (N(omega)-L-arginino)succinate(1-) ⇌ L-citrulline zwitterion + ATP + L-aspartate(1-) | intracellular | 6.3.4.5 | TKWG_15100 | -
MNXR514_i: N6-(1,2-dicarboxyethyl)AMP AMP-lyase (fumarate-forming) | AMP + fumarate(2-) ⇌ N(6)-(1,2-dicarboxylatoethyl)-AMP(4-) | intracellular | 4.3.2.2 | TKWG_10360 | -
MNXR782_i: 2-(Nomega-L-arginino)succinate arginine-lyase (fumarate-forming) | L-argininium(1+) + fumarate(2-) ⇌ (N(omega)-L-arginino)succinate(1-) | intracellular | 4.3.2.1 | TKWG_14105 | -